7,8-dihydroneopterin triphosphate biosynthesis in Sphaerotilus mobilis

Class: Cofactor biosynthesis. Proteins placed by automatic annotation (unreviewed entries).

Sub-pathway: 7,8-dihydroneopterin triphosphate from GTP
Step 1 of 1: GTP cyclohydrolase I (EC 3.5.4.16). Genes: EV685_1350 (A0A4Q7LPV1)
  GTP + H2O = 7,8-dihydroneopterin 3'-triphosphate + formate + H(+) [RHEA:17473]
